Pathway: Exopolysaccharide biosynthesis - Basilea psittacipulmonis
KEGG pathway bpsi00543
Organism: Basilea psittacipulmonis (Prokaryotes > Bacteria > Betaproteobacteria > Basilea)
Genes are placed on KEGG's reference pathway by orthology. The organism may not use every step.
Class: Metabolism > Glycan biosynthesis and metabolism

Extracellular polysaccharides or exopolysaccharides (EPS) are diverse macromolecules synthesized by microorganisms and secreted into the surrounding environment. Major parts of biofilms for bacterial communities are formed by exopolysaccharides, such as colonic acid, alginate, Psl polysaccharide, poly-N-acetyl-glucosamine and vibrio polysaccharide. Other examples of EPSs include amylovoran and stewartan in plant-pathogenic bacteria, as well as industrially used xanthan.

Genes
IX83_03265: serine acetyltransferase [K00640; EC 2.3.1.30]
